FoF1-type ATP synthase in Glaciibacter superstes SW19

Genome GCF_030866825.1 (Actinomycetota); 8 of 12 orthologous groups present.

- AtpA, FoF1-type ATP synthase, alpha subunit (COG0056; EC 7.1.2.2): QU604_RS07870 (WP_308468251.1, 545 aa)
- AtpD, FoF1-type ATP synthase, beta subunit (COG0055; EC 7.1.2.2): QU604_RS07880 (WP_308468254.1, 497 aa)
- AtpG, FoF1-type ATP synthase, gamma subunit (COG0224; EC 7.1.2.2): QU604_RS07875 (WP_308468252.1, 300 aa)
- AtpH, FoF1-type ATP synthase, delta subunit (COG0712; EC 7.1.2.2): QU604_RS07865 (WP_308468250.1, 265 aa)
- AtpC, FoF1-type ATP synthase, epsilon subunit (COG0355; EC 7.1.2.2): QU604_RS07885 (WP_308468255.1, 87 aa)
- AtpB, FoF1-type ATP synthase, membrane subunit a (COG0356; EC 7.1.2.2): QU604_RS07850 (WP_308468248.1, 265 aa)
- AtpF, FoF1-type ATP synthase, membrane subunit b or b' (COG0711; EC 7.1.2.2): QU604_RS07860 (WP_308468873.1, 186 aa)
- AtpE, FoF1-type ATP synthase, membrane subunit c/Archaeal/vacuolar-type H+-ATPase, subunit K (COG0636; EC 7.1.2.2): QU604_RS07855 (WP_308468249.1, 77 aa)
Not found in this genome: AtpI (COG3312), AtpZ (COG5336), Atp1 (COG5756), AtpR (COG5757)
